One subsystem of Gut microbiome atlas model msp_1666, a genome-scale metabolic model of [Mollicutes] bacterium Phil14 (metagenomic species pangenome msp_1666): 5 reactions.
The model file names no subsystems; reactions are grouped by the subsystem or pathway that their identifiers have in BiGG, VMH, KEGG or MetaCyc, so a group may be only a fragment of its pathway.

reaction | equation | compartment | EC | gene rule | PMID
butyraldehyde:NAD+ oxidoreductase (CoA-acetylating) | NAD + CoA + Butanal → NADH + H+ + Butyryl-CoA | cytosol | 1.2.1.10, 1.2.1.57 | - | -
Butanoyl-CoA:acetate CoA-transferase | Acetate + Butyryl-CoA → Acetyl-CoA + Butyrate | cytosol | 2.8.3.8 | - | -
(E)-Glutaconate CoA-transferase | Acetyl-CoA + 2-Hydroxyglutarate ⇌ Acetate + 2-Hydroxyglutaryl-CoA | cytosol | 2.8.3.12 | - | -
rxn02768 | H2O + Glutaconyl-1-CoA ⇌ 2-Hydroxyglutaryl-CoA | cytosol | 4.2.1.- | - | -
3-Butyn-1-al:NAD+ oxidoreductase | H2O + NAD + 3-Butyn-1-al → NADH + 2 H+ + 3-Butynoate | cytosol | 1.2.1.3 | - | -

Subsystem: Butanoate metabolism